L-glutamate degradation IX (via 4-aminobutanoate)

Organism: Corchorus capsularis
Source: CcapsularisCyc enzyme list, placed on PMN pathways by enzyme name (computationally predicted pathway/genome database)

Reaction steps:
1. L-glutamate + H+ => 4-aminobutanoate + CO2 (EC 4.1.1.15; GLUTDECARBOX-RXN)
   enzyme: glutamate decarboxylase A, encoded by CCACVL1_24548, CCACVL1_08260, CCACVL1_23883

Genes (3): CCACVL1_24548, CCACVL1_08260, CCACVL1_23883

Identifier: PWY0-1305
Synonyms: glutamate dependent acid resistance; L-glutamate degradation IX (via 4-aminobutyrate)
Pathway class: Acid Resistance; L-glutamate Degradation
Evidence in the reference record: experimental
